Purine nucleoside salvage in Maritimibacter harenae

Class: Purine metabolism. Proteins placed by automatic annotation (unreviewed entries).

Other members. Genes: GQE99_17965 (A0A845M6M8)
